Gluconeogenesis in Eudyptula minor

Class: Carbohydrate biosynthesis. Proteins placed by automatic annotation (unreviewed entries).

Member: phosphoenolpyruvate carboxykinase (GTP) (EC 4.1.1.32). Genes: PCK1 (FQV19_0000220, A0A8J4N0L4)
  oxaloacetate + GTP = phosphoenolpyruvate + GDP + CO2 [RHEA:10388]
  L-seryl-[protein] + GTP = O-phospho-L-seryl-[protein] + GDP + H(+) [RHEA:64020]
Member: fructose-bisphosphatase (EC 3.1.3.11). Genes: Fbp2 (FQV19_0016820, A0A8J4N672)
  beta-D-fructose 1,6-bisphosphate + H2O = beta-D-fructose 6-phosphate + phosphate [RHEA:11064]
Member: glucose-6-phosphatase (EC 3.1.3.9). Genes: G6pc2 (FQV19_0002765, A0A8J4KDS9), G6PC (FQV19_0009792, A0A8J4NKR5)
  D-glucose 6-phosphate + H2O = D-glucose + phosphate [RHEA:16689]
Member: triose-phosphate isomerase (EC 5.3.1.1); methylglyoxal synthase (EC 4.2.3.3). Genes: TPI1 (FQV19_0008814, A0A8J4J741)
  D-glyceraldehyde 3-phosphate = dihydroxyacetone phosphate [RHEA:18585]
  dihydroxyacetone phosphate = methylglyoxal + phosphate [RHEA:17937]
